AGORA2 Serratia marcescens subsp marcescens Db11: Nucleotide interconversion
Organism: Serratia marcescens subsp marcescens Db11
84 reactions and 57 genes.

- 2,3-cyclic UMP(1-) + H2O => 3-UMP(2-) + H+ in the cytosol. 2,3-Cyclic UMP 3-nucleotidohydrolase (EC 3.1.4.16), encoded by g.245248.CDS.157 or g.245248.CDS.4194.
- 2,3-Cyclic CMP + H2O => 3-cmp + H+ in the cytosol. 2,3-Cyclic CMP 3-nucleotidohydrolase (EC 3.1.4.16), encoded by g.245248.CDS.4194 or g.245248.CDS.157.
- 2,3-Cyclic AMP + H2O => 3-AMP(2-) + H+ in the cytosol. 2,3-Cyclic AMP 3-nucleotidohydrolase (EC 3.1.4.16), encoded by g.245248.CDS.157 or g.245248.CDS.4194.
- 2,3-Cyclic GMP + H2O => 3-GMP + H+ in the cytosol. 2,3-Cyclic GMP 3-nucleotidohydrolase (EC 3.1.4.16), encoded by g.245248.CDS.4194 or g.245248.CDS.157.
- ATP + Deoxycytidine <=> ADP + dCMP + H+ in the cytosol. deoxycytidine kinase (EC 2.7.1.74), no gene assigned.
- ATP + dCMP <=> ADP + dCDP in the cytosol. Cytidylate Kinase (dCMP) (EC 2.7.4.13, 2.7.4.14, 2.7.4.25), encoded by g.245248.CDS.600.
- AMP + dCTP <=> ADP + dCDP in the cytosol. adenylate kinase (dCTP), encoded by 615.1.peg.5415.
- ATP + dCDP <=> ADP + dCTP in the cytosol. Nucleoside-Diphosphate Kinase (ATP:dCDP) (EC 2.7.4.6), encoded by g.245248.CDS.2176.
- dCTP + H2O + H+ => dUTP + Ammonium in the cytosol. dCTP deaminase (EC 3.5.4.13), encoded by g.245248.CDS.111.
- AMP + dUTP <=> ADP + dUDP in the cytosol. adenylate kinase (dUTP), encoded by 615.1.peg.5415.
- ATP + dUDP <=> ADP + dUTP in the cytosol. Nucleoside-Diphosphate Kinase (ATP:dUDP) (EC 2.7.4.6), encoded by g.245248.CDS.2176.
- ATP + dUMP <=> ADP + dUDP in the cytosol. ATP:dUMP Phosphotransferase (EC 3.2.1.18), encoded by g.245248.CDS.4336 or g.245248.CDS.4284.
- AMP + ATP <=> 2 ADP in the cytosol. Adenylate Kinase (EC 2.7.4.3), encoded by 615.1.peg.5415.
- AMP + GTP <=> ADP + GDP in the cytosol. Adentylate Kinase (GTP) (EC 2.7.4.10, 2.7.4.4), encoded by 615.1.peg.5415.
- ATP => 3,5-cyclic AMP(1-) + Diphosphate in the cytosol. Adenylate Cyclase (EC 4.6.1.1), encoded by (g.245248.CDS.4470 or g.245248.CDS.3385) or (g.245248.CDS.4470 or g.245248.CDS.3385).
- 3,5-cyclic AMP(1-) + H2O => AMP + H+ in the cytosol. 3, 5-Cyclic-Nucleotide Phosphodiesterase (EC 3.1.4.17, 3.1.4.53), encoded by g.245248.CDS.841 or g.245248.CDS.2259 or g.245248.CDS.3189.
- ADPribose + H2O => AMP + 2 H+ + alpha-D-Ribose 5-phosphate in the cytosol. ADPribose Diphosphatase (EC 3.6.1.13), encoded by g.245248.CDS.3970.
- Adenylylselenate + ATP => 3-Phosphoadenylylselenate + ADP + H+ in the cytosol. Adenylyl-Selenate Kinase (EC 2.7.1.25), encoded by 615.1.peg.3988.
- AMP + H2O + H+ => IMP + Ammonium in the cytosol. Adenosine Monophosphate Deaminase (EC 3.5.4.17, 3.5.4.6), encoded by g.245248.CDS.64.
- L-aspartate + GTP + IMP => N6-(1,2-Dicarboxyethyl)-AMP + GDP + 2 H+ + phosphate in the cytosol. Adenylosuccinate Synthase (EC 6.3.4.4), encoded by 615.1.peg.4469.
- H2O + IMP + NAD+ => H+ + NADH + Xanthosine 5-phosphate in the cytosol. IMP Dehydrogenase (EC 1.1.1.205), encoded by 615.1.peg.2795.
- ATP + L-glutamine + H2O + Xanthosine 5-phosphate => AMP + L-glutamate + GMP + 2 H+ + Diphosphate in the cytosol. GMP Synthase (EC 6.3.5.2), encoded by 615.1.peg.2796.
- ATP + GMP <=> ADP + GDP in the cytosol. Guanylate Kinase (GMP:ATP) (EC 2.7.4.8), encoded by (g.245248.CDS.4336 or g.245248.CDS.4284) or (g.245248.CDS.4284 or g.245248.CDS.4336).
- dATP + GMP <=> dADP + GDP in the cytosol. guanylate kinase (GMPdATP) (EC 2.7.4.8), encoded by g.245248.CDS.4336 or g.245248.CDS.4284.
- AMP + dATP <=> ADP + dADP in the cytosol. adenylate kinase (dATP), encoded by 615.1.peg.5415.
- ATP + dADP <=> ADP + dATP in the cytosol. Nucleoside-Diphosphate Kinase (ATP:dADP) (EC 2.7.4.6), encoded by g.245248.CDS.2176.
- ATP + dAMP(2-) <=> ADP + dADP in the cytosol. ATP:AMP Phosphotransferase Ec:2.7.4.11, encoded by g.245248.CDS.452 or g.245248.CDS.2942.
- GMP + 2 H+ + NADPH => IMP + NADP+ + Ammonium in the cytosol. GMP Reductase (EC 1.7.1.7), encoded by g.245248.CDS.624.
- GMP + H2O => Guanosine + phosphate in the cytosol. 5-Nucleotidase (GMP) (EC 3.1.3.5), encoded by g.245248.CDS.415 or g.245248.CDS.157.
- Guanosine + H2O => Guanine + D-ribose in the cytosol. Guanosine ribohydrolase (EC 3.2.2.1), encoded by g.245248.CDS.3853 or g.245248.CDS.638 or g.245248.CDS.3214.
- ATP + Guanosine => ADP + GMP + H+ in the cytosol. guanosine kinase (EC 2.7.1.73), encoded by g.245248.CDS.562.
- Guanosine + H2O + H+ <=> Ammonium + xanthosine in the cytosol. Guanosine Aminohydrolase (EC 3.5.4.15), encoded by g.245248.CDS.649.
- phosphate + xanthosine <=> alpha-D-Ribose 1-phosphate + Xanthine in the cytosol. Purine-Nucleoside Phosphorylase (Xanthosine) (EC 2.4.2.-, 2.4.2.1), encoded by g.245248.CDS.4244 or g.245248.CDS.3319.
- Adenosine + phosphate <=> Adenine + alpha-D-Ribose 1-phosphate in the cytosol. Purine-Nucleoside Phosphorylase (Adenosine) (EC 2.4.2.1), encoded by g.245248.CDS.4244 or g.245248.CDS.3319.
- H2O + xanthosine => D-ribose + Xanthine in the cytosol. Xanthosine hydrolase (EC 3.2.2.8), encoded by g.245248.CDS.3853 or g.245248.CDS.638 or g.245248.CDS.3214.
- H2O + Xanthosine 5-phosphate => phosphate + xanthosine in the cytosol. 5-Nucleotidase (XMP) (EC 3.1.3.5), encoded by g.245248.CDS.415 or g.245248.CDS.157.
- AMP + H2O => Adenine + alpha-D-Ribose 5-phosphate in the cytosol. AMP nucleosidase (EC 3.2.2.4), encoded by g.245248.CDS.2881.
- P(1),P(4)-bis(5-adenosyl) tetraphosphate(4-) + H2O => 2 ADP + 2 H+ in the cytosol. Ap4A hydrolase (EC 3.6.1.41), encoded by g.245248.CDS.832.
- H2O + adenosine 3,5-bismonophosphate(4-) => AMP + phosphate in the cytosol. 3, 5-Bisphosphate Nucleotidase (EC 3.1.3.7, 3.1.3.97), encoded by g.245248.CDS.4162.
- ATP + Cytidine => ADP + CMP + H+ in the cytosol. ATPcytidine 5-Phosphotransferase (EC 2.7.1.213, 2.7.1.48), encoded by g.245248.CDS.235.
- Cytidine + GTP => CMP + GDP + H+ in the cytosol. cytidine kinase (GTP) (EC 2.7.1.213, 2.7.1.48), encoded by g.245248.CDS.235.
- ATP + CMP <=> ADP + CDP in the cytosol. Cytidylate Kinase (CMP) (EC 2.7.4.14, 2.7.4.25), encoded by g.245248.CDS.600.
- AMP + CTP <=> ADP + CDP in the cytosol. adenylate kinase (CTP), encoded by 615.1.peg.5415.
- ATP + CDP <=> ADP + CTP in the cytosol. Nucleoside-Diphosphate Kinase (ATP:CDP) (EC 2.7.4.6), encoded by g.245248.CDS.2176.
- CTP + H2O + H+ => Ammonium + UTP in the cytosol. dCTP deaminase (EC 3.5.4.13), encoded by g.245248.CDS.111.
- ATP + Ammonium + UTP => ADP + CTP + 2 H+ + phosphate in the cytosol. CTP Synthase (NH3) (EC 6.3.4.2), encoded by (g.245248.CDS.3667 or g.245248.CDS.940) or g.245248.CDS.3898.
- CTP + Reduced thioredoxin => dCTP + H2O + Oxidized thioredoxin in the cytosol. ribonucleoside-triphosphate reductase (CTP) (EC 1.17.4.2), encoded by g.245248.CDS.4424.
- Cytidine + UTP => CMP + H+ + UDP in the cytosol. UTPcytidine 5-phosphotransferase (EC 2.7.1.48), encoded by g.245248.CDS.235.
- ATP + UDP <=> ADP + UTP in the cytosol. Nucleoside-Diphosphate Kinase (ATP:UDP) (EC 2.7.4.6), encoded by 615.1.peg.2776.
- Reduced thioredoxin + UTP => dUTP + H2O + Oxidized thioredoxin in the cytosol. ribonucleoside-triphosphate reductase (UTP) (EC 1.17.4.2), encoded by g.245248.CDS.4424.
- AMP + UTP <=> ADP + UDP in the cytosol. Uridine triphosphate:AMP phosphotransferase (EC 2.7.4.10), encoded by 615.1.peg.5415.
- CDP + Reduced thioredoxin => dCDP + H2O + Oxidized thioredoxin in the cytosol. Ribonucleoside-Diphosphate Reductase (CDP) (EC 1.17.4.1), encoded by g.245248.CDS.2357 or (g.245248.CDS.3246 and g.245248.CDS.3457 and g.245248.CDS.3669) or g.245248.CDS.2073.
- ATP + dGMP <=> ADP + dGDP in the cytosol. Deoxyguanylate Kinase (dGMP:ATP) (EC 2.7.4.12, 2.7.4.13, 2.7.4.8), encoded by (g.245248.CDS.4284 or g.245248.CDS.4336) or (g.245248.CDS.4336 or g.245248.CDS.4284).
- AMP + dGTP <=> ADP + dGDP in the cytosol. adenylate kinase (dGTP), encoded by 615.1.peg.5415.
- ATP + dGDP <=> ADP + dGTP in the cytosol. Nucleoside-Diphosphate Kinase (ATP:dGDP) (EC 2.7.4.6), encoded by g.245248.CDS.2176.
- dGTP + H2O => Deoxyguanosine + triphosphate(5-) in the cytosol. Nucleoside triphosphate tripolyhydrolase (EC 3.1.5.1), encoded by g.245248.CDS.796.
- AMP + triphosphate(5-) <=> ADP + Diphosphate in the cytosol. adenylate kinase (Inorganic triphosphate) (EC 2.7.4.3), encoded by g.245248.CDS.452.
- ATP + Deoxyuridine => ADP + dUMP + H+ in the cytosol. Deoxyuridine Kinase (ATP:Deoxyuridine) (EC 2.7.1.145, 2.7.1.21), encoded by g.245248.CDS.1415.
- dUMP + 5,10-Methylenetetrahydrofolate => 7,8-Dihydrofolate + dTMP in the cytosol. Thymidylate Synthase (EC 2.1.1.45), encoded by g.245248.CDS.3134.
- ATP + dTMP => ADP + dTDP in the cytosol. DTMP Kinase (EC 2.7.4.12, 2.7.4.13, 2.7.4.9), encoded by g.245248.CDS.211 or g.245248.CDS.1325.
- AMP + dTTP <=> ADP + dTDP in the cytosol. adenylate kinase (dTTP), encoded by 615.1.peg.5415.
- ATP + dTDP <=> ADP + dTTP in the cytosol. Nucleoside-Diphosphate Kinase (ATP:dTDP) (EC 2.7.4.6), encoded by g.245248.CDS.2176.
- Deoxyuridine + phosphate <=> 2-Deoxy-D-ribose 1-phosphate + uracil in the cytosol. Deoxyuridine Phosphorylase (EC 2.4.2.1, 2.4.2.2, 2.4.2.3, 2.4.2.4), encoded by g.245248.CDS.4244.
- Guanosine 3-diphosphate 5-triphosphate + H2O => H+ + phosphate + Guanosine 3,5-bis(diphosphate) in the cytosol. guanosine-5-triphosphate,3-diphosphate diphosphatase (EC 3.6.1.40), encoded by g.245248.CDS.4401.
- H2O + Guanosine 3,5-bis(diphosphate) => GDP + Diphosphate in the cytosol. guanosine-3,5-bis(diphosphate) 3-diphosphatase (EC 3.1.7.2), encoded by g.245248.CDS.4554 or g.245248.CDS.431.
- H2O + Inosine => Hypoxanthine + D-ribose in the cytosol. Inosine hydrolase (EC 3.2.2.8), encoded by g.245248.CDS.3214 or g.245248.CDS.638 or g.245248.CDS.3853.
- ATP + GDP <=> ADP + GTP in the cytosol. Nucleoside-Diphosphate Kinase (ATP:GDP) (EC 2.7.4.6), encoded by g.245248.CDS.2176.
- dAMP(2-) + H2O => 2-deoxyadenosine + phosphate in the cytosol. 5-Nucleotidase (dAMP) (EC 3.1.3.5, 3.1.3.89), encoded by g.245248.CDS.415 or g.245248.CDS.157.
- 2-deoxyadenosine + H2O + H+ => Deoxyinosine + Ammonium in the cytosol. Deoxyadenosine Deaminase (EC 3.5.4.4), encoded by g.245248.CDS.1604.
- AMP + H2O => Adenosine + phosphate in the cytosol. 5-Nucleotidase (AMP) (EC 3.1.3.5), encoded by g.245248.CDS.415 or g.245248.CDS.157.
- Adenosine + ATP => ADP + AMP + H+ in the cytosol. Adenosine Kinase (EC 2.7.1.20, 2.7.1.74), encoded by g.245248.CDS.868.
- dGMP + H2O => Deoxyguanosine + phosphate in the cytosol. 5-Nucleotidase (dGMP) (EC 3.1.3.5, 3.1.3.89), encoded by g.245248.CDS.157 or g.245248.CDS.415.
- 3,5-cyclic GMP(1-) + H2O => GMP + H+ in the cytosol. 3, 5-Cyclic-Nucleotide Phosphodiesterase (EC 3.1.4.17, 3.1.4.35), encoded by g.245248.CDS.2259 or g.245248.CDS.841 or g.245248.CDS.3189.
- ADP + Reduced thioredoxin => dADP + H2O + Oxidized thioredoxin in the cytosol. Ribonucleoside-Diphosphate Reductase (ADP) (EC 1.17.4.1), encoded by g.245248.CDS.2357 or (g.245248.CDS.3457 and g.245248.CDS.3246 and g.245248.CDS.3669) or g.245248.CDS.2073.
- GDP + Reduced thioredoxin => dGDP + H2O + Oxidized thioredoxin in the cytosol. Ribonucleoside-Diphosphate Reductase (GDP) (EC 1.17.4.1), encoded by g.245248.CDS.2357 or (g.245248.CDS.3669 and g.245248.CDS.3246 and g.245248.CDS.3457) or g.245248.CDS.2073.
- Reduced thioredoxin + UDP => dUDP + H2O + Oxidized thioredoxin in the cytosol. Ribonucleoside-Diphosphate Reductase (UDP) (EC 1.17.4.1), encoded by g.245248.CDS.2357 or (g.245248.CDS.3246 and g.245248.CDS.3457 and g.245248.CDS.3669) or g.245248.CDS.2073.
- ATP + Reduced thioredoxin => dATP + H2O + Oxidized thioredoxin in the cytosol. ribonucleoside-triphosphate reductase (ATP) (EC 1.17.4.2), encoded by g.245248.CDS.4424.
- GTP + Reduced thioredoxin => dGTP + H2O + Oxidized thioredoxin in the cytosol. ribonucleoside-triphosphate reductase (GTP) (EC 1.17.4.2), encoded by g.245248.CDS.4424.
- ATP + H+ + sulfate => 5-adenylyl sulfate(2-) + Diphosphate in the cytosol. Sulfate Adenylyltransferase (EC 2.7.7.4), encoded by g.245248.CDS.697 or g.245248.CDS.917.
- 5-adenylyl sulfate(2-) + ATP => ADP + H+ + Phosphoadenosine phosphosulfate in the cytosol. Adenylyl-Sulfate Kinase (EC 2.7.1.25), encoded by 615.1.peg.3988.
- ATP + Thymidine => ADP + dTMP + H+ in the cytosol. Thymidine Kinase (ATP:Thymidine) (EC 2.7.1.145, 2.7.1.21), encoded by g.245248.CDS.1415.
- ATP + UMP <=> ADP + UDP in the cytosol. UMP Kinase (EC 2.7.4.14, 2.7.4.22, 2.7.4.4), encoded by 615.1.peg.2580.
- Cytidine + ITP(3-) => CMP + H+ + IDP(3-) in the cytosol. ITPcytidine 5-phosphotransferase (EC 2.7.4.14), encoded by g.245248.CDS.600.
- ATP + IDP(3-) <=> ADP + ITP(3-) in the cytosol. Nucleoside-Diphosphate Kinase (ATP:IDP) (EC 2.7.4.6), encoded by g.245248.CDS.2176.